Reactions with no subsystem in Weissella cibaria KACC 11862
Subsystem of AGORA2 Weissella cibaria KACC 11862, a genome-scale metabolic model of Weissella cibaria KACC 11862, version 2.01. It holds 10 reactions and 16 genes.

1. ATP synthase (four protons for one ATP), EC 3.6.3.14
   ADP [cytosol] + 4 H+ [extracellular space] + phosphate [cytosol] => ATP [cytosol] + H2O [cytosol] + 3 H+ [cytosol]
   Genes: 911104.3.peg.100 and 911104.3.peg.101 and 911104.3.peg.102 and 911104.3.peg.103 and 911104.3.peg.104 and 911104.3.peg.2004 and 911104.3.peg.97 and 911104.3.peg.98 and 911104.3.peg.99

2. cytochrome oxidase bd (ubiquinol-8: 2 protons), EC 1.10.3.14
   2 H+ [cytosol] + 0.5 O2 [cytosol] + Ubiquinol-8 [cytosol] => H2O [cytosol] + 2 H+ [extracellular space] + Ubiquinone-8 [cytosol]
   Genes: 911104.3.1360_19.peg or 911104.3.1361_17.peg

3. Fe2 NAD oxidoreductase
   2 Fe2+ + H+ + NAD+ <=> 2 Fe3+ + NADH  (cytosol)
   Genes: g.28337.CDS.1722

4. biomass179
   0.0079397 10-Formyltetrahydrofolate + 0.0079397 2-Demethylmenaquinone 8 + 0.0079397 5-Methyltetrahydrofolate + 0.0079397 acyl carrier protein + 0.0018061 Peptidoglycan polymer (n subunits) + 0.0079397 Adenosylcobalamin + 0.0018061 Anteisoheptadecanoyllipoteichoic acid (n=24), linked, unsubstituted + 0.0018061 Anteisoheptadecanoyllipoteichoic acid (n=24), linked, N-acetyl-D-glucosamine + 0.0018061 Anteisoheptadecanoyllipoteichoic acid (n=24), linked, D-alanine substituted + 0.0018061 Anteisoheptadecanoyllipoteichoic acid (n=24), linked, glucose substituted + 0.26756 L-alanine + 0.0079397 S-Adenosyl-L-methionine + 0.1934 L-arginine + 0.14833 L-asparagine + 0.14833 L-aspartate + 41.2914 ATP + 0.0079397 calcium(2+) + 0.0079397 Chloride + 0.0085871 cardiolipin (tetraoctadecanoyl, n-C18:0) + 0.0085871 cardiolipin (14-methyl-hexadecanoyl, anteiso-C17) + 0.0085871 cardiolipin (15-methyl-hexadecanoyl, iso-C17) + 0.0079397 CoA + 0.0079397 Co2+ + 0.026124 CTP + 0.0079397 Cu2+ + 0.056954 L-cysteine + 0.014742 dATP + 0.012133 dCTP + 0.012133 dGTP + DNA replication + 0.014742 dTTP + 0.0079397 FAD + 0.0079397 Fe2+ + 0.0079397 Fe3+ + 0.26101 L-glutamine + 0.26101 L-glutamate + 0.40933 Glycine + 0.0018061 glycerol teichoic acid (n=45), linked, unsubstituted + 0.0018061 glycerol teichoic acid (n=45), linked, D-ala substituted + 0.0018061 glycerol teichoic acid (n=45), linked, glucose substituted + 0.0079397 Reduced glutathione + 0.042403 GTP + 41.257 H+ + 0.081948 L-histidine + 0.0018061 Isoheptadecanoyllipoteichoic acid (n=24), linked, unsubstituted + 0.0018061 Isoheptadecanoyllipoteichoic acid (n=24), linked, N-acetyl-D-glucosamine + 0.0018061 Isoheptadecanoyllipoteichoic acid (n=24), linked, D-alanine substituted + 0.0018061 Isoheptadecanoyllipoteichoic acid (n=24), linked, glucose substituted + 0.27043 L-isoleucine + 0.0079397 potassium + 0.34746 L-leucine + 0.3237 L-lysine + 0.1135 L-methionine + 0.0079397 magnesium + 0.0079397 Mn2+ + 0.0079397 Menaquinone 8 + 0.0079397 NAD+ + 0.0079397 NADP+ + 0.0085871 phosphatidylethanolamine (dioctadecanoyl, n-C18:0) + 0.0085871 Phosphatidylethanolamine (14-methyl-hexadecanoyl, anteiso-C17) + 0.0085871 Phosphatidylethanolamine (15-methyl-hexadecanoyl, iso-C17) + 0.0085871 Phosphatidylglycerol (dioctadecanoyl, n-C18:0) + 0.0085871 Phosphatidylglycerol (14-methyl-hexadecanoyl, anteiso-C17) + 0.0085871 Phosphatidylglycerol (15-methyl-hexadecanoyl, iso-C17) + 0.17619 L-phenylalanine + 0.0079397 Protoheme + 0.16103 L-proline + Protein biosynthesis + 0.0079397 Putrescine + 0.0079397 Pyridoxal 5-phosphate + 0.0079397 Ubiquinone-8 + 0.0079397 Riboflavin + RNA transcription + 0.21675 L-serine + 0.0079397 Siroheme + 0.0079397 sulfate + 0.0079397 Spermidine + 0.0018061 Stearoyllipoteichoic acid (n=24), linked, unsubstituted + 0.0018061 Stearoyllipoteichoic acid (n=24), linked, N-acetyl-D-glucosamine + 0.0018061 Stearoyllipoteichoic acid (n=24), linked, D-alanine substituted + 0.0018061 Stearoyllipoteichoic acid (n=24), linked, glucose substituted + 0.0018061 minor teichoic acid (acetylgalactosamine glucose phosphate, n=30) + 0.0079397 5,6,7,8-Tetrahydrofolate + 0.0079397 Thiamine diphosphate + 0.18684 L-threonine + 0.054496 L-tryptophan + 0.11104 L-tyrosine + 0.0018061 Undecaprenyl diphosphate + 0.028225 UTP + 0.30772 L-valine + 0.0079397 Zinc => 0.0072242 Peptidoglycan polymer (n-1 subunits) + 41.257 ADP + 0.0079397 apoprotein + Produced biomass + 0.0079397 Cobinamide + 0.0079397 5,6-Dimethylbenzimidazole + 45.354 H2O + 41.2491 phosphate + 0.1849 Diphosphate  (cytosol)

5. flavin reductase (NAD), EC 1.5.1.36, 1.5.1.41
   H+ + NADH + Riboflavin => NAD+ + Reduced riboflavin  (cytosol)
   Genes: g.28337.CDS.1122

6. hydrogenase (ubiquinone-8: 2 protons), EC 1.12.99.6
   Hydrogen [cytosol] + 2 H+ [cytosol] + Ubiquinone-8 [cytosol] => 2 H+ [extracellular space] + Ubiquinol-8 [cytosol]
   Genes: unknown genes and g.28337.CDS.1695 and unknown genes

7. NADH dehydrogenase (ubiquinone-8 ), EC 1.6.5.3
   H+ + NADH + Ubiquinone-8 => NAD+ + Ubiquinol-8  (cytosol)
   Genes: g.28337.CDS.578 or g.28337.CDS.1822

8. NADH dehydrogenase (demethylmenaquinone-8 & 0 protons), EC 1.6.5.3
   2-Demethylmenaquinone 8 + H+ + NADH => 2-Demethylmenaquinol 8 + NAD+  (cytosol)
   Genes: g.28337.CDS.578 or g.28337.CDS.1822

9. cytochrome oxidase bd (menaquinol-8: 2 protons), EC 1.10.3.12
   2 H+ [cytosol] + Menaquinol 8 [cytosol] + 0.5 O2 [cytosol] => H2O [cytosol] + 2 H+ [extracellular space] + Menaquinone 8 [cytosol]
   Genes: 911104.3.1360_19.peg or 911104.3.1361_17.peg

10. NADH dehydrogenase (menaquinone-8 & 0 protons), EC 1.6.5.3
   H+ + Menaquinone 8 + NADH => Menaquinol 8 + NAD+  (cytosol)
   Genes: g.28337.CDS.1822 or g.28337.CDS.578

Genes: 911104.3.peg.100, 911104.3.peg.101, 911104.3.peg.102, 911104.3.peg.103, 911104.3.peg.104, 911104.3.peg.2004, 911104.3.peg.97, 911104.3.peg.98, 911104.3.peg.99, 911104.3.1360_19.peg, 911104.3.1361_17.peg, g.28337.CDS.1722, g.28337.CDS.1122, g.28337.CDS.1695, g.28337.CDS.1822, g.28337.CDS.578